Pathway: Styrene degradation - Aeromicrobium sp. A1-2
KEGG pathway aeb00643
Organism: Aeromicrobium sp. A1-2 (Prokaryotes > Bacteria > Actinomycetota > Aeromicrobium)
Projected from a reference pathway through KEGG orthologs, so not all of it need apply to this organism.
Class: Metabolism > Xenobiotics biodegradation and metabolism

Reactions
Homogentisate => 4-Maleylacetoacetate. Homogentisate + Oxygen <=> 4-Maleylacetoacetate (R02519, EC 1.13.11.5). Catalysed by homogentisate 1,2-dioxygenase: C6I20_12905.
4-Fumarylacetoacetate => Fumarate + Acetoacetate. Acetoacetate + Fumarate <=> 4-Fumarylacetoacetate + H2O (R01364, EC 3.7.1.2). Catalysed by fumarylacetoacetase: fahA (C6I20_12895).
Acrylamide => Acrylic acid. Acrylic acid + Ammonia <=> Acrylamide + H2O (R05551, EC 3.5.1.4). Catalysed by amidase: C6I20_04770, C6I20_12160, C6I20_16750.
2-Phenylacetamide => Phenylacetic acid. 2-Phenylacetamide + H2O <=> Phenylacetic acid + Ammonia (R02540, EC 3.5.1.4). Catalysed by amidase: C6I20_04770, C6I20_12160, C6I20_16750.
